# Enzyme classification > EC_6 ligases > EC_6.2 ligase forming carbon-sulfur bond

Organism: Utricularia gibba
Source: MapMan bin assignment (PLAZA 5.0)

Genes assigned to this bin (2):
- unitig_21.g20767
- unitig_578.g16633

Identifier: 50.6.2
Parent bin: Enzyme classification > EC_6 ligases
